Isoprenoid biosynthesis in Pelodictyon luteolum DSM 273

Genome GCF_000012485.1 (Chlorobiota); 9 of 18 orthologous groups present.

- GpsA, Glycerol-3-phosphate dehydrogenase (COG0240; EC 1.1.1.94): PLUT_RS10630 (WP_011358769.1, 333 aa)
  (1) sn-glycerol 3-phosphate + NAD(+) = dihydroxyacetone phosphate + NADH + H(+). (2) sn-glycerol 3-phosphate + NADP(+) = dihydroxyacetone phosphate + NADPH + H(+)
- LldD, Isopentenyl-diphosphate delta-isomerase (COG1304; EC 5.3.3.2): PLUT_RS09115 (WP_011358490.1, 361 aa)
  isopentenyl diphosphate = dimethylallyl diphosphate
- Dxr, 1-deoxy-D-xylulose 5-phosphate reductoisomerase (COG0743; EC 1.1.1.267): PLUT_RS00380 (WP_011356843.1, 382 aa)
  2-C-methyl-D-erythritol 4-phosphate + NADP(+) = 1-deoxy-D-xylulose 5-phosphate + NADPH + H(+)
- IspA, Geranylgeranyl pyrophosphate synthase (COG0142; EC 2.5.1.10): PLUT_RS06345 (WP_011357953.1, 324 aa), PLUT_RS09120 (WP_011358491.1, 330 aa)
  isopentenyl diphosphate + (2E)-geranyl diphosphate = (2E,6E)-farnesyl diphosphate + diphosphate
- IspD, 2-C-methyl-D-erythritol 4-phosphate cytidylyltransferase (COG1211; EC 2.7.7.60): PLUT_RS06800 (WP_011358046.1, 240 aa)
  2-C-methyl-D-erythritol 4-phosphate + CTP + H(+) = 4-CDP-2-C-methyl-D-erythritol + diphosphate
- IspE, 4-diphosphocytidyl-2-C-methyl-D-erythritol 2-phosphate synthase (COG1947; EC 2.7.1.148): PLUT_RS07750 (WP_011358227.1, 287 aa)
  4-CDP-2-C-methyl-D-erythritol + ATP = 4-CDP-2-C-methyl-D-erythritol 2-phosphate + ADP + H(+)
- IspF, 2-C-methyl-D-erythritol 2,4-cyclodiphosphate synthase (COG0245; EC 4.6.1.12): PLUT_RS08270 (WP_011358324.1, 157 aa)
  4-CDP-2-C-methyl-D-erythritol 2-phosphate = 2-C-methyl-D-erythritol 2,4-cyclic diphosphate + CMP
- IspG, 4-hydroxy-3-methylbut-2-enyl diphosphate synthase IspG/GcpE (COG0821; EC 1.17.7.1;EC 1.17.7.3): PLUT_RS10190 (WP_011358682.1, 688 aa)
  (2E)-4-hydroxy-3-methylbut-2-enyl diphosphate + 2 oxidized [2Fe-2S]-[ferredoxin] + H2O = 2-C-methyl-D-erythritol 2,4-cyclic diphosphate + 2 reduced [2Fe-2S]-[ferredoxin] + H(+); (2E)-4-hydroxy-3-methylbut-2-enyl diphosphate + oxidized [flavodoxin] + H2O + 2 H(+) = 2-C-methyl-D-erythritol 2,4-cyclic diphosphate + reduced [flavodoxin]
- IspH, 4-Hydroxy-3-methylbut-2-enyl diphosphate reductase IspH (COG0761; EC 1.17.7.4): PLUT_RS08965 (WP_011358462.1, 320 aa)
  (1) isopentenyl diphosphate + 2 oxidized [2Fe-2S]-[ferredoxin] + H2O = (2E)-4-hydroxy-3-methylbut-2-enyl diphosphate + 2 reduced [2Fe-2S]-[ferredoxin] + 2 H(+). (2) dimethylallyl diphosphate + 2 oxidized [2Fe-2S]-[ferredoxin] + H2O = (2E)-4-hydroxy-3-methylbut-2-enyl diphosphate + 2 reduced [2Fe-2S]-[ferredoxin] + 2 H(+)
Not found in this genome: GlpA (COG0578), DAK1 (COG2376), GldA (COG0371), PksG (COG3425), HMG1 (COG1257), ERG12 (COG1577), ERG8 (COG3890), MVD1 (COG3407), Idi (COG1443)
